Organism: Halarcobacter anaerophilus. Proteins placed by automatic annotation (unreviewed entries).

Sub-pathway: L-glutamate from L-proline
Step 2 of 2: L-glutamate gamma-semialdehyde dehydrogenase (EC 1.2.1.88). Genes: CRV06_02335 (A0A4Q0Y3T0)
  L-glutamate 5-semialdehyde + NAD(+) + H2O = L-glutamate + NADH + 2 H(+) [RHEA:30235]

Pathway: L-proline degradation into L-glutamate (amino-acid degradation) in Halarcobacter anaerophilus.
